Organism: Brassica rapa
Source: MapMan bin assignment (PLAZA 5.0)

Genes assigned to this bin (1):
- BraA09t40054Z

MapMan bin: RNA biosynthesis > RNA polymerase II-dependent transcription > transcription co-activation > MEDIATOR complex > head module > component MED28
Identifier: 15.3.4.4.1.9
Parent bin: RNA biosynthesis > RNA polymerase II-dependent transcription > transcription co-activation > MEDIATOR complex > head module
